ONIVA01G44840 targets (part 5 of 7)
Oryza nivara, PlantRegMap

Method: promoter scan with the factor's binding motif, no further support

Genes with the motif in their promoter, continued:
ONIVA06G11990 ONIVA06G12010 ONIVA06G12030 ONIVA06G12060 ONIVA06G12140 ONIVA06G12150 ONIVA06G12220 ONIVA06G12230 ONIVA06G12240 ONIVA06G12270 ONIVA06G12280 ONIVA06G12290 ONIVA06G12310 ONIVA06G12400 ONIVA06G12420 ONIVA06G12440 ONIVA06G12450 ONIVA06G12570 ONIVA06G12620 ONIVA06G12630 ONIVA06G12690 ONIVA06G12700 ONIVA06G12720 ONIVA06G12770 ONIVA06G12810
ONIVA06G12840 ONIVA06G12850 ONIVA06G12870 ONIVA06G12880 ONIVA06G12940 ONIVA06G12950 ONIVA06G13010 ONIVA06G13120 ONIVA06G13150 ONIVA06G13170 ONIVA06G13180 ONIVA06G13250 ONIVA06G13300 ONIVA06G13310 ONIVA06G13330 ONIVA06G13350 ONIVA06G13370 ONIVA06G13390 ONIVA06G13490 ONIVA06G13500 ONIVA06G13530 ONIVA06G13560 ONIVA06G13570 ONIVA06G13580 ONIVA06G13630
ONIVA06G13640 ONIVA06G13660 ONIVA06G13670 ONIVA06G13730 ONIVA06G13740 ONIVA06G13760 ONIVA06G13770 ONIVA06G13790 ONIVA06G13840 ONIVA06G13950 ONIVA06G13960 ONIVA06G13970 ONIVA06G13980 ONIVA06G14050 ONIVA06G14060 ONIVA06G14250 ONIVA06G14260 ONIVA06G14290 ONIVA06G14360 ONIVA06G14400 ONIVA06G14430 ONIVA06G14450 ONIVA06G14460 ONIVA06G14500 ONIVA06G14550
ONIVA06G14560 ONIVA06G14570 ONIVA06G14580 ONIVA06G14610 ONIVA06G14640 ONIVA06G14650 ONIVA06G14660 ONIVA06G14710 ONIVA06G14720 ONIVA06G14730 ONIVA06G14740 ONIVA06G14750 ONIVA06G14760 ONIVA06G14820 ONIVA06G14840 ONIVA06G14870 ONIVA06G14900 ONIVA06G14920 ONIVA06G14930 ONIVA06G14960 ONIVA06G14970 ONIVA06G14980 ONIVA06G15020 ONIVA06G15030 ONIVA06G15060
ONIVA06G15070 ONIVA06G15110 ONIVA06G15120 ONIVA06G15150 ONIVA06G15180 ONIVA06G15190 ONIVA06G15210 ONIVA06G15240 ONIVA06G15250 ONIVA06G15260 ONIVA06G15270 ONIVA06G15280 ONIVA06G15300 ONIVA06G15320 ONIVA06G15330 ONIVA06G15370 ONIVA06G15400 ONIVA06G15440 ONIVA06G15450 ONIVA06G15460 ONIVA06G15470 ONIVA06G15520 ONIVA06G15540 ONIVA06G15570 ONIVA06G15690
ONIVA06G15700 ONIVA06G15710 ONIVA06G15790 ONIVA06G15820 ONIVA06G15870 ONIVA06G15910 ONIVA06G15930 ONIVA06G15940 ONIVA06G15970 ONIVA06G15980 ONIVA06G16000 ONIVA06G16040 ONIVA06G16060 ONIVA06G16070 ONIVA06G16080 ONIVA06G16110 ONIVA06G16150 ONIVA06G16160 ONIVA06G16170 ONIVA06G16180 ONIVA06G16200 ONIVA06G16220 ONIVA06G16240 ONIVA06G16370 ONIVA06G16410
ONIVA06G16420 ONIVA06G16430 ONIVA06G16450 ONIVA06G16530 ONIVA06G16550 ONIVA06G16670 ONIVA06G16690 ONIVA06G16710 ONIVA06G16720 ONIVA06G16730 ONIVA06G16750 ONIVA06G16790 ONIVA06G16840 ONIVA06G16870 ONIVA06G16930 ONIVA06G16940 ONIVA06G17010 ONIVA06G17040 ONIVA06G17050 ONIVA06G17070 ONIVA06G17100 ONIVA06G17150 ONIVA06G17160 ONIVA06G17180 ONIVA06G17240
ONIVA06G17330 ONIVA06G17360 ONIVA06G17400 ONIVA06G17450 ONIVA06G17460 ONIVA06G17520 ONIVA06G17560 ONIVA06G17570 ONIVA06G17600 ONIVA06G17610 ONIVA06G17640 ONIVA06G17670 ONIVA06G17730 ONIVA06G17850 ONIVA06G17890 ONIVA06G17900 ONIVA06G17930 ONIVA06G17950 ONIVA06G17970 ONIVA06G17990 ONIVA06G18010 ONIVA06G18030 ONIVA06G18040 ONIVA06G18050 ONIVA06G18150
ONIVA06G18210 ONIVA06G18240 ONIVA06G18320 ONIVA06G18400 ONIVA06G18410 ONIVA06G18440 ONIVA06G18460 ONIVA06G18470 ONIVA06G18490 ONIVA06G18570 ONIVA06G18620 ONIVA06G18650 ONIVA06G18730 ONIVA06G18760 ONIVA06G18780 ONIVA06G18790 ONIVA06G18810 ONIVA06G18870 ONIVA06G18910 ONIVA06G18950 ONIVA06G18960 ONIVA06G19000 ONIVA06G19020 ONIVA06G19060 ONIVA06G19070
ONIVA06G19090 ONIVA06G19120 ONIVA06G19150 ONIVA06G19160 ONIVA06G19180 ONIVA06G19210 ONIVA06G19220 ONIVA06G19230 ONIVA06G19280 ONIVA06G19300 ONIVA06G19320 ONIVA06G19330 ONIVA06G19360 ONIVA06G19380 ONIVA06G19390 ONIVA06G19440 ONIVA06G19500 ONIVA06G19520 ONIVA06G19540 ONIVA06G19560 ONIVA06G19640 ONIVA06G19650 ONIVA06G19690 ONIVA06G19740 ONIVA06G19750
ONIVA06G19780 ONIVA06G19850 ONIVA06G19870 ONIVA06G19910 ONIVA06G20010 ONIVA06G20050 ONIVA06G20130 ONIVA06G20150 ONIVA06G20190 ONIVA06G20200 ONIVA06G20210 ONIVA06G20220 ONIVA06G20230 ONIVA06G20270 ONIVA06G20380 ONIVA06G20390 ONIVA06G20420 ONIVA06G20510 ONIVA06G20520 ONIVA06G20530 ONIVA06G20540 ONIVA06G20550 ONIVA06G20560 ONIVA06G20620 ONIVA06G20630
ONIVA06G20640 ONIVA06G20650 ONIVA06G20660 ONIVA06G20680 ONIVA06G20690 ONIVA06G20730 ONIVA06G20750 ONIVA06G20760 ONIVA06G20780 ONIVA06G20790 ONIVA06G20840 ONIVA06G20850 ONIVA06G20910 ONIVA06G20940 ONIVA06G20950 ONIVA06G20960 ONIVA06G21030 ONIVA06G21040 ONIVA06G21060 ONIVA06G21160 ONIVA06G21220 ONIVA06G21230 ONIVA06G21310 ONIVA06G21360 ONIVA06G21420
ONIVA06G21440 ONIVA06G21450 ONIVA06G21490 ONIVA06G21550 ONIVA06G21600 ONIVA06G21630 ONIVA06G21650 ONIVA06G21660 ONIVA06G21670 ONIVA06G21700 ONIVA06G21710 ONIVA06G21730 ONIVA06G21750 ONIVA06G21760 ONIVA06G21770 ONIVA06G21790 ONIVA06G21860 ONIVA06G21880 ONIVA06G22000 ONIVA06G22010 ONIVA06G22100 ONIVA06G22110 ONIVA06G22140 ONIVA06G22170 ONIVA06G22200
ONIVA06G22210 ONIVA06G22250 ONIVA06G22270 ONIVA06G22280 ONIVA06G22290 ONIVA06G22300 ONIVA06G22310 ONIVA06G22330 ONIVA06G22340 ONIVA06G22350 ONIVA06G22360 ONIVA06G22420 ONIVA06G22450 ONIVA06G22460 ONIVA06G22470 ONIVA06G22480 ONIVA06G22500 ONIVA06G22520 ONIVA06G22530 ONIVA06G22540 ONIVA06G22550 ONIVA06G22580 ONIVA06G22600 ONIVA06G22610 ONIVA06G22630
ONIVA06G22640 ONIVA06G22740 ONIVA06G22750 ONIVA06G22780 ONIVA06G22790 ONIVA06G22800 ONIVA06G22840 ONIVA06G22930 ONIVA06G22980 ONIVA06G23010 ONIVA06G23040 ONIVA06G23050 ONIVA06G23060 ONIVA06G23140 ONIVA06G23170 ONIVA06G23180 ONIVA06G23190 ONIVA06G23220 ONIVA06G23300 ONIVA06G23390 ONIVA06G23440 ONIVA06G23460 ONIVA06G23480 ONIVA06G23680 ONIVA06G23720
ONIVA06G23740 ONIVA06G23770 ONIVA06G23830 ONIVA06G23840 ONIVA06G23880 ONIVA06G23910 ONIVA06G23950 ONIVA06G23960 ONIVA06G23980 ONIVA06G24070 ONIVA06G24090 ONIVA06G24100 ONIVA06G24120 ONIVA06G24130 ONIVA06G24200 ONIVA06G24230 ONIVA06G24250 ONIVA06G24260 ONIVA06G24310 ONIVA06G24330 ONIVA06G24360 ONIVA06G24460 ONIVA06G24470 ONIVA06G24490 ONIVA06G24500
ONIVA06G24540 ONIVA06G24560 ONIVA06G24650 ONIVA06G24680 ONIVA06G24700 ONIVA06G24710 ONIVA06G24730 ONIVA06G24740 ONIVA06G24750 ONIVA06G24760 ONIVA06G24770 ONIVA06G24790 ONIVA06G24820 ONIVA06G24840 ONIVA06G24860 ONIVA06G24900 ONIVA06G24960 ONIVA06G24980 ONIVA06G25010 ONIVA06G25040 ONIVA06G25050 ONIVA06G25090 ONIVA06G25100 ONIVA06G25110 ONIVA06G25140
ONIVA06G25150 ONIVA06G25160 ONIVA06G25190 ONIVA06G25220 ONIVA06G25250 ONIVA06G25260 ONIVA06G25280 ONIVA06G25290 ONIVA06G25320 ONIVA06G25340 ONIVA06G25380 ONIVA06G25390 ONIVA06G25400 ONIVA06G25410 ONIVA06G25430 ONIVA06G25440 ONIVA06G25450 ONIVA06G25480 ONIVA06G25500 ONIVA06G25510 ONIVA06G25550 ONIVA06G25590 ONIVA06G25620 ONIVA06G25650 ONIVA06G25680
ONIVA06G25700 ONIVA06G25710 ONIVA06G25720 ONIVA06G25730 ONIVA06G25740 ONIVA06G25790 ONIVA06G25820 ONIVA06G25850 ONIVA06G25860 ONIVA06G25870 ONIVA06G25880 ONIVA06G25890 ONIVA06G25900 ONIVA06G25910 ONIVA06G25920 ONIVA06G25930 ONIVA06G25960 ONIVA06G25980 ONIVA06G26010 ONIVA06G26040 ONIVA06G26050 ONIVA06G26070 ONIVA06G26100 ONIVA06G26130 ONIVA06G26140
ONIVA06G26150 ONIVA06G26170 ONIVA06G26180 ONIVA06G26210 ONIVA06G26230 ONIVA06G26270 ONIVA06G26360 ONIVA06G26370 ONIVA06G26400 ONIVA06G26410 ONIVA06G26430 ONIVA06G26440 ONIVA06G26450 ONIVA06G26530 ONIVA06G26540 ONIVA06G26570 ONIVA06G26610 ONIVA06G26620 ONIVA06G26630 ONIVA06G26640 ONIVA06G26650 ONIVA06G26660 ONIVA06G26720 ONIVA06G26750 ONIVA06G26760
ONIVA06G26770 ONIVA06G26780 ONIVA06G26790 ONIVA06G26800 ONIVA06G26820 ONIVA06G26830 ONIVA06G26840 ONIVA06G26920 ONIVA06G26950 ONIVA06G26960 ONIVA06G26970 ONIVA06G26990 ONIVA06G27020 ONIVA06G27080 ONIVA06G27090 ONIVA06G27100 ONIVA06G27140 ONIVA06G27170 ONIVA06G27180 ONIVA06G27250 ONIVA06G27260 ONIVA06G27270 ONIVA06G27410 ONIVA06G27430 ONIVA06G27450
ONIVA06G27460 ONIVA06G27480 ONIVA06G27490 ONIVA06G27500 ONIVA06G27530 ONIVA06G27550 ONIVA06G27570 ONIVA06G27610 ONIVA06G27620 ONIVA06G27630 ONIVA06G27640 ONIVA06G27650 ONIVA06G27730 ONIVA06G27900 ONIVA06G27910 ONIVA06G27930 ONIVA06G27940 ONIVA06G27950 ONIVA06G27960 ONIVA06G27990 ONIVA06G28000 ONIVA06G28010 ONIVA06G28020 ONIVA06G28030 ONIVA06G28040
ONIVA06G28050 ONIVA06G28070 ONIVA06G28080 ONIVA06G28090 ONIVA06G28140 ONIVA06G28190 ONIVA06G28230 ONIVA06G28240 ONIVA06G28250 ONIVA06G28260 ONIVA06G28290 ONIVA06G28300 ONIVA06G28320 ONIVA06G28350 ONIVA06G28360 ONIVA06G28370 ONIVA06G28390 ONIVA06G28410 ONIVA06G28430 ONIVA06G28500 ONIVA06G28510 ONIVA06G28520 ONIVA06G28530 ONIVA06G28540 ONIVA06G28550
ONIVA06G28570 ONIVA06G28580 ONIVA06G28600 ONIVA06G28630 ONIVA06G28640 ONIVA06G28670 ONIVA06G28700 ONIVA06G28720 ONIVA06G28750 ONIVA06G28760 ONIVA06G28780 ONIVA06G28820 ONIVA06G28830 ONIVA06G28850 ONIVA06G28860 ONIVA06G28870 ONIVA06G28880 ONIVA06G28910 ONIVA06G28920 ONIVA06G28940 ONIVA06G28950 ONIVA06G28960 ONIVA06G28970 ONIVA06G29020 ONIVA06G29060
ONIVA06G29110 ONIVA06G29130 ONIVA06G29140 ONIVA06G29210 ONIVA06G29220 ONIVA06G29230 ONIVA06G29250 ONIVA06G29270 ONIVA06G29300 ONIVA06G29320 ONIVA06G29390 ONIVA06G29400 ONIVA06G29420 ONIVA06G29450 ONIVA06G29490 ONIVA06G29510 ONIVA06G29540 ONIVA06G29550 ONIVA06G29560 ONIVA06G29570 ONIVA06G29580 ONIVA06G29590 ONIVA06G29620 ONIVA06G29630 ONIVA06G29650
ONIVA06G29710 ONIVA06G29720 ONIVA06G29730 ONIVA06G29740 ONIVA06G29760 ONIVA06G29770 ONIVA06G29790 ONIVA06G29800 ONIVA06G29820 ONIVA06G29850 ONIVA06G29870 ONIVA06G29890 ONIVA06G29900 ONIVA06G29910 ONIVA06G29960 ONIVA06G29990 ONIVA06G30000 ONIVA06G30010 ONIVA06G30020 ONIVA06G30040 ONIVA06G30050 ONIVA06G30070 ONIVA06G30100 ONIVA06G30150 ONIVA06G30230
ONIVA06G30240 ONIVA06G30260 ONIVA06G30280 ONIVA06G30480 ONIVA06G30500 ONIVA06G30520 ONIVA06G30540 ONIVA06G30560 ONIVA06G30590 ONIVA06G30690 ONIVA06G30720 ONIVA06G30730 ONIVA06G30760 ONIVA06G30770 ONIVA06G30780 ONIVA06G30790 ONIVA06G30830 ONIVA06G30850 ONIVA06G30880 ONIVA06G30960 ONIVA06G31010 ONIVA06G31020 ONIVA06G31090 ONIVA06G31120 ONIVA06G31130
ONIVA06G31190 ONIVA06G31210 ONIVA06G31290 ONIVA06G31320 ONIVA06G31370 ONIVA06G31380 ONIVA06G31400 ONIVA06G31450 ONIVA06G31460 ONIVA06G31500 ONIVA06G31510 ONIVA06G31540 ONIVA07G00020 ONIVA07G00040 ONIVA07G00070 ONIVA07G00130 ONIVA07G00140 ONIVA07G00150 ONIVA07G00240 ONIVA07G00260 ONIVA07G00270 ONIVA07G00280 ONIVA07G00290 ONIVA07G00300 ONIVA07G00330
ONIVA07G00350 ONIVA07G00380 ONIVA07G00390 ONIVA07G00400 ONIVA07G00430 ONIVA07G00450 ONIVA07G00460 ONIVA07G00470 ONIVA07G00480 ONIVA07G00520 ONIVA07G00540 ONIVA07G00550 ONIVA07G00580 ONIVA07G00590 ONIVA07G00610 ONIVA07G00620 ONIVA07G00640 ONIVA07G00650 ONIVA07G00690 ONIVA07G00710 ONIVA07G00720 ONIVA07G00740 ONIVA07G00760 ONIVA07G00870 ONIVA07G00920
ONIVA07G00930 ONIVA07G00950 ONIVA07G00960 ONIVA07G00980 ONIVA07G00990 ONIVA07G01040 ONIVA07G01050 ONIVA07G01120 ONIVA07G01130 ONIVA07G01160 ONIVA07G01170 ONIVA07G01180 ONIVA07G01210 ONIVA07G01290 ONIVA07G01300 ONIVA07G01310 ONIVA07G01320 ONIVA07G01330 ONIVA07G01340 ONIVA07G01360 ONIVA07G01400 ONIVA07G01410 ONIVA07G01430 ONIVA07G01450 ONIVA07G01460
ONIVA07G01530 ONIVA07G01550 ONIVA07G01620 ONIVA07G01640 ONIVA07G01670 ONIVA07G01680 ONIVA07G01700 ONIVA07G01710 ONIVA07G01730 ONIVA07G01750 ONIVA07G01760 ONIVA07G01770 ONIVA07G01810 ONIVA07G01860 ONIVA07G01870 ONIVA07G01880 ONIVA07G02040 ONIVA07G02090 ONIVA07G02110 ONIVA07G02130 ONIVA07G02140 ONIVA07G02160 ONIVA07G02170 ONIVA07G02190 ONIVA07G02200
ONIVA07G02210 ONIVA07G02220 ONIVA07G02230 ONIVA07G02240 ONIVA07G02260 ONIVA07G02290 ONIVA07G02300 ONIVA07G02340 ONIVA07G02360 ONIVA07G02380 ONIVA07G02390 ONIVA07G02420 ONIVA07G02430 ONIVA07G02470 ONIVA07G02480 ONIVA07G02490 ONIVA07G02510 ONIVA07G02550 ONIVA07G02560 ONIVA07G02580 ONIVA07G02630 ONIVA07G02640 ONIVA07G02660 ONIVA07G02670 ONIVA07G02680
ONIVA07G02710 ONIVA07G02720 ONIVA07G02730 ONIVA07G02740 ONIVA07G02810 ONIVA07G02820 ONIVA07G02860 ONIVA07G02890 ONIVA07G03000 ONIVA07G03090 ONIVA07G03100 ONIVA07G03110 ONIVA07G03120 ONIVA07G03150 ONIVA07G03160 ONIVA07G03170 ONIVA07G03180 ONIVA07G03200 ONIVA07G03260 ONIVA07G03280 ONIVA07G03310 ONIVA07G03320 ONIVA07G03340 ONIVA07G03350 ONIVA07G03360
ONIVA07G03370 ONIVA07G03380 ONIVA07G03410 ONIVA07G03430 ONIVA07G03460 ONIVA07G03500 ONIVA07G03520 ONIVA07G03560 ONIVA07G03600 ONIVA07G03650 ONIVA07G03670 ONIVA07G03730 ONIVA07G03740 ONIVA07G03750 ONIVA07G03760 ONIVA07G03770 ONIVA07G03800 ONIVA07G03820 ONIVA07G03840 ONIVA07G03900 ONIVA07G03910 ONIVA07G03950 ONIVA07G03960 ONIVA07G03990 ONIVA07G04000
ONIVA07G04010 ONIVA07G04020 ONIVA07G04060 ONIVA07G04100 ONIVA07G04110 ONIVA07G04140 ONIVA07G04170 ONIVA07G04200 ONIVA07G04220 ONIVA07G04230 ONIVA07G04240 ONIVA07G04320 ONIVA07G04360 ONIVA07G04390 ONIVA07G04490 ONIVA07G04530 ONIVA07G04540 ONIVA07G04600 ONIVA07G04650 ONIVA07G04680 ONIVA07G04700 ONIVA07G04740 ONIVA07G04750 ONIVA07G04760 ONIVA07G04770
ONIVA07G04810 ONIVA07G04840 ONIVA07G04860 ONIVA07G04870 ONIVA07G04890 ONIVA07G04910 ONIVA07G04920 ONIVA07G04930 ONIVA07G04950 ONIVA07G04960 ONIVA07G05030 ONIVA07G05050 ONIVA07G05070 ONIVA07G05110 ONIVA07G05130 ONIVA07G05140 ONIVA07G05210 ONIVA07G05230 ONIVA07G05260 ONIVA07G05320 ONIVA07G05350 ONIVA07G05380 ONIVA07G05390 ONIVA07G05410 ONIVA07G05420
ONIVA07G05430 ONIVA07G05470 ONIVA07G05520 ONIVA07G05530 ONIVA07G05560 ONIVA07G05570 ONIVA07G05720 ONIVA07G05750 ONIVA07G05760 ONIVA07G05780 ONIVA07G05790 ONIVA07G05810 ONIVA07G05920 ONIVA07G05940 ONIVA07G05950 ONIVA07G06010 ONIVA07G06030 ONIVA07G06120 ONIVA07G06150 ONIVA07G06190 ONIVA07G06290 ONIVA07G06320 ONIVA07G06380 ONIVA07G06400 ONIVA07G06410
ONIVA07G06430 ONIVA07G06480 ONIVA07G06490 ONIVA07G06500 ONIVA07G06510 ONIVA07G06560 ONIVA07G06570 ONIVA07G06590 ONIVA07G06620 ONIVA07G06630 ONIVA07G06660 ONIVA07G06670 ONIVA07G06690 ONIVA07G06720 ONIVA07G06760 ONIVA07G06770 ONIVA07G06780 ONIVA07G06790 ONIVA07G06850 ONIVA07G06860 ONIVA07G06950 ONIVA07G06970 ONIVA07G07010 ONIVA07G07030 ONIVA07G07070
ONIVA07G07110 ONIVA07G07130 ONIVA07G07150 ONIVA07G07180 ONIVA07G07200 ONIVA07G07220 ONIVA07G07270 ONIVA07G07280 ONIVA07G07290 ONIVA07G07300 ONIVA07G07320 ONIVA07G07340 ONIVA07G07350 ONIVA07G07380 ONIVA07G07390 ONIVA07G07400 ONIVA07G07410 ONIVA07G07420 ONIVA07G07530 ONIVA07G07590 ONIVA07G07630 ONIVA07G07660 ONIVA07G07680 ONIVA07G07690 ONIVA07G07710
ONIVA07G07720 ONIVA07G07730 ONIVA07G07770 ONIVA07G07810 ONIVA07G07840 ONIVA07G07850 ONIVA07G07940 ONIVA07G07960 ONIVA07G07970 ONIVA07G07990 ONIVA07G08020 ONIVA07G08030 ONIVA07G08150 ONIVA07G08160 ONIVA07G08170 ONIVA07G08200 ONIVA07G08220 ONIVA07G08260 ONIVA07G08330 ONIVA07G08360 ONIVA07G08390 ONIVA07G08400 ONIVA07G08410 ONIVA07G08510 ONIVA07G08520
ONIVA07G08540 ONIVA07G08560 ONIVA07G08610 ONIVA07G08620 ONIVA07G08640 ONIVA07G08650 ONIVA07G08740 ONIVA07G08750 ONIVA07G08780 ONIVA07G08820 ONIVA07G08870 ONIVA07G08950 ONIVA07G09020 ONIVA07G09050 ONIVA07G09100 ONIVA07G09110 ONIVA07G09120 ONIVA07G09150 ONIVA07G09190 ONIVA07G09220 ONIVA07G09250 ONIVA07G09260 ONIVA07G09270 ONIVA07G09290 ONIVA07G09330
ONIVA07G09350 ONIVA07G09360 ONIVA07G09380 ONIVA07G09430 ONIVA07G09480 ONIVA07G09500 ONIVA07G09530 ONIVA07G09630 ONIVA07G09640 ONIVA07G09820 ONIVA07G09880 ONIVA07G09930 ONIVA07G09940 ONIVA07G09950 ONIVA07G09970 ONIVA07G09980 ONIVA07G10000 ONIVA07G10020 ONIVA07G10060 ONIVA07G10070 ONIVA07G10200 ONIVA07G10240 ONIVA07G10250 ONIVA07G10260 ONIVA07G10300
ONIVA07G10320 ONIVA07G10360 ONIVA07G10370 ONIVA07G10400 ONIVA07G10540 ONIVA07G10560 ONIVA07G10570 ONIVA07G10740 ONIVA07G10750 ONIVA07G10770 ONIVA07G10810 ONIVA07G10830 ONIVA07G10840 ONIVA07G10860 ONIVA07G10870 ONIVA07G10880 ONIVA07G10920 ONIVA07G10960 ONIVA07G10990 ONIVA07G11010 ONIVA07G11020 ONIVA07G11120 ONIVA07G11140 ONIVA07G11150 ONIVA07G11160
ONIVA07G11170 ONIVA07G11180 ONIVA07G11200 ONIVA07G11290 ONIVA07G11320 ONIVA07G11340 ONIVA07G11360 ONIVA07G11420 ONIVA07G11430 ONIVA07G11440 ONIVA07G11450 ONIVA07G11490 ONIVA07G11500 ONIVA07G11570 ONIVA07G11610 ONIVA07G11700 ONIVA07G11780 ONIVA07G11800 ONIVA07G11840 ONIVA07G11850 ONIVA07G11870 ONIVA07G11880 ONIVA07G11890 ONIVA07G11910 ONIVA07G11920
ONIVA07G11940 ONIVA07G11950 ONIVA07G11960 ONIVA07G11980 ONIVA07G11990 ONIVA07G12020 ONIVA07G12050 ONIVA07G12100 ONIVA07G12110 ONIVA07G12120 ONIVA07G12140 ONIVA07G12170 ONIVA07G12240 ONIVA07G12260 ONIVA07G12270 ONIVA07G12290 ONIVA07G12340 ONIVA07G12450 ONIVA07G12460 ONIVA07G12480 ONIVA07G12490 ONIVA07G12540 ONIVA07G12550 ONIVA07G12610 ONIVA07G12700
ONIVA07G12710 ONIVA07G12820 ONIVA07G12950 ONIVA07G12960 ONIVA07G13030 ONIVA07G13040 ONIVA07G13070 ONIVA07G13080 ONIVA07G13110 ONIVA07G13140 ONIVA07G13150 ONIVA07G13160 ONIVA07G13210 ONIVA07G13240 ONIVA07G13290 ONIVA07G13310 ONIVA07G13320 ONIVA07G13330 ONIVA07G13350 ONIVA07G13370 ONIVA07G13450 ONIVA07G13470 ONIVA07G13570 ONIVA07G13580 ONIVA07G13590
ONIVA07G13600 ONIVA07G13620 ONIVA07G13650 ONIVA07G13670 ONIVA07G13680 ONIVA07G13730 ONIVA07G13870 ONIVA07G13880 ONIVA07G13900 ONIVA07G13930 ONIVA07G13960 ONIVA07G14000 ONIVA07G14030 ONIVA07G14110 ONIVA07G14140 ONIVA07G14160 ONIVA07G14170 ONIVA07G14220 ONIVA07G14230 ONIVA07G14300 ONIVA07G14310 ONIVA07G14340 ONIVA07G14350 ONIVA07G14370 ONIVA07G14380
ONIVA07G14400 ONIVA07G14460 ONIVA07G14470 ONIVA07G14480 ONIVA07G14510 ONIVA07G14520 ONIVA07G14530 ONIVA07G14550 ONIVA07G14590 ONIVA07G14610 ONIVA07G14640 ONIVA07G14650 ONIVA07G14690 ONIVA07G14710 ONIVA07G14720 ONIVA07G14750 ONIVA07G14760 ONIVA07G14810 ONIVA07G14820 ONIVA07G14880 ONIVA07G14910 ONIVA07G14950 ONIVA07G14990 ONIVA07G15110 ONIVA07G15140
ONIVA07G15190 ONIVA07G15210 ONIVA07G15220 ONIVA07G15230 ONIVA07G15280 ONIVA07G15300 ONIVA07G15350 ONIVA07G15400 ONIVA07G15410 ONIVA07G15430 ONIVA07G15440 ONIVA07G15460 ONIVA07G15490 ONIVA07G15500 ONIVA07G15520 ONIVA07G15610 ONIVA07G15620 ONIVA07G15810 ONIVA07G15820 ONIVA07G15840 ONIVA07G15850 ONIVA07G15870 ONIVA07G15880 ONIVA07G15890 ONIVA07G15900
ONIVA07G15940 ONIVA07G15990 ONIVA07G16030 ONIVA07G16060 ONIVA07G16110 ONIVA07G16130 ONIVA07G16170 ONIVA07G16220 ONIVA07G16230 ONIVA07G16240 ONIVA07G16260 ONIVA07G16280 ONIVA07G16290 ONIVA07G16300 ONIVA07G16310 ONIVA07G16320 ONIVA07G16330 ONIVA07G16340 ONIVA07G16350 ONIVA07G16380 ONIVA07G16400 ONIVA07G16420 ONIVA07G16450 ONIVA07G16470 ONIVA07G16480
ONIVA07G16490 ONIVA07G16510 ONIVA07G16520 ONIVA07G16530 ONIVA07G16540 ONIVA07G16560 ONIVA07G16610 ONIVA07G16630 ONIVA07G16640 ONIVA07G16650 ONIVA07G16670 ONIVA07G16680 ONIVA07G16700 ONIVA07G16720 ONIVA07G16730 ONIVA07G16750 ONIVA07G16770 ONIVA07G16780 ONIVA07G16800 ONIVA07G16830 ONIVA07G16850 ONIVA07G16860 ONIVA07G16890 ONIVA07G16930 ONIVA07G16940
ONIVA07G16950 ONIVA07G16980 ONIVA07G16990 ONIVA07G17020 ONIVA07G17030 ONIVA07G17040 ONIVA07G17110 ONIVA07G17160 ONIVA07G17170 ONIVA07G17180 ONIVA07G17210 ONIVA07G17230 ONIVA07G17280 ONIVA07G17320 ONIVA07G17340 ONIVA07G17360 ONIVA07G17370 ONIVA07G17380 ONIVA07G17400 ONIVA07G17420 ONIVA07G17430 ONIVA07G17490 ONIVA07G17520 ONIVA07G17540 ONIVA07G17550
ONIVA07G17560 ONIVA07G17580 ONIVA07G17640 ONIVA07G17670 ONIVA07G17680 ONIVA07G17690 ONIVA07G17770 ONIVA07G17800 ONIVA07G17810 ONIVA07G17830 ONIVA07G17860 ONIVA07G17880 ONIVA07G17900 ONIVA07G17910 ONIVA07G17920 ONIVA07G17940 ONIVA07G17970 ONIVA07G17980 ONIVA07G17990 ONIVA07G18090 ONIVA07G18130 ONIVA07G18140 ONIVA07G18150 ONIVA07G18180 ONIVA07G18190
ONIVA07G18230 ONIVA07G18300 ONIVA07G18330 ONIVA07G18350 ONIVA07G18370 ONIVA07G18380 ONIVA07G18390 ONIVA07G18400 ONIVA07G18410 ONIVA07G18420 ONIVA07G18430 ONIVA07G18500 ONIVA07G18510 ONIVA07G18520 ONIVA07G18530 ONIVA07G18550 ONIVA07G18610 ONIVA07G18640 ONIVA07G18650 ONIVA07G18660 ONIVA07G18700 ONIVA07G18720 ONIVA07G18750 ONIVA07G18760 ONIVA07G18780
ONIVA07G18790 ONIVA07G18810 ONIVA07G18820 ONIVA07G18830 ONIVA07G18850 ONIVA07G18920 ONIVA07G18950 ONIVA07G18970 ONIVA07G18980 ONIVA07G18990 ONIVA07G19030 ONIVA07G19070 ONIVA07G19080 ONIVA07G19090 ONIVA07G19100 ONIVA07G19110 ONIVA07G19120 ONIVA07G19130 ONIVA07G19140 ONIVA07G19160 ONIVA07G19170 ONIVA07G19200 ONIVA07G19220 ONIVA07G19230 ONIVA07G19260
ONIVA07G19300 ONIVA07G19360 ONIVA07G19370 ONIVA07G19380 ONIVA07G19420 ONIVA07G19440 ONIVA07G19460 ONIVA07G19480 ONIVA07G19490 ONIVA07G19500 ONIVA07G19530 ONIVA07G19550 ONIVA07G19560 ONIVA07G19580 ONIVA07G19590 ONIVA07G19610 ONIVA07G19620 ONIVA07G19630 ONIVA07G19640 ONIVA07G19670 ONIVA07G19720 ONIVA07G19740 ONIVA07G19840 ONIVA07G19850 ONIVA07G19860
ONIVA07G19930 ONIVA07G19960 ONIVA07G19970 ONIVA07G19980 ONIVA07G19990 ONIVA07G20010 ONIVA07G20040 ONIVA07G20050 ONIVA07G20060 ONIVA07G20070 ONIVA07G20080 ONIVA07G20110 ONIVA07G20160 ONIVA07G20180 ONIVA07G20210 ONIVA07G20220 ONIVA07G20240 ONIVA07G20260 ONIVA07G20270 ONIVA07G20280 ONIVA07G20290 ONIVA07G20320 ONIVA07G20330 ONIVA07G20340 ONIVA07G20350
ONIVA07G20380 ONIVA07G20450 ONIVA07G20470 ONIVA07G20480 ONIVA07G20490 ONIVA07G20550 ONIVA07G20560 ONIVA07G20580 ONIVA07G20650 ONIVA07G20660 ONIVA07G20670 ONIVA07G20680 ONIVA07G20720 ONIVA07G20740 ONIVA07G20750 ONIVA07G20770 ONIVA07G20790 ONIVA07G20810 ONIVA07G20830 ONIVA07G20900 ONIVA07G20930 ONIVA07G21050 ONIVA07G21070 ONIVA07G21120 ONIVA07G21130
ONIVA07G21210 ONIVA07G21220 ONIVA07G21300 ONIVA07G21320 ONIVA07G21330 ONIVA07G21370 ONIVA07G21400 ONIVA07G21410 ONIVA07G21420 ONIVA07G21430 ONIVA07G21450 ONIVA07G21470 ONIVA07G21590 ONIVA07G21600 ONIVA07G21630 ONIVA07G21670 ONIVA07G21690 ONIVA07G21700 ONIVA07G21710 ONIVA07G21720 ONIVA07G21730 ONIVA07G21740 ONIVA07G21750 ONIVA07G21760 ONIVA07G21780
ONIVA07G21850 ONIVA07G21880 ONIVA07G21890 ONIVA07G21920 ONIVA07G21960 ONIVA07G21980 ONIVA07G21990 ONIVA07G22010 ONIVA07G22020 ONIVA07G22050 ONIVA07G22060 ONIVA07G22070 ONIVA07G22090 ONIVA07G22110 ONIVA07G22120 ONIVA07G22130 ONIVA07G22140 ONIVA07G22150 ONIVA07G22160 ONIVA07G22190 ONIVA07G22220 ONIVA07G22230 ONIVA07G22240 ONIVA07G22250 ONIVA07G22350
ONIVA07G22390 ONIVA07G22410 ONIVA07G22430 ONIVA07G22450 ONIVA07G22480 ONIVA07G22490 ONIVA07G22550 ONIVA07G22560 ONIVA07G22570 ONIVA07G22580 ONIVA07G22610 ONIVA07G22620 ONIVA07G22630 ONIVA07G22640 ONIVA07G22650 ONIVA07G22740 ONIVA07G22750 ONIVA07G22770 ONIVA07G22790 ONIVA07G22800 ONIVA07G22820 ONIVA07G22830 ONIVA07G22870 ONIVA07G22880 ONIVA07G22890
ONIVA07G22910 ONIVA07G22930 ONIVA07G22940 ONIVA07G22990 ONIVA07G23020 ONIVA07G23060 ONIVA07G23070 ONIVA07G23080 ONIVA07G23110 ONIVA07G23120 ONIVA07G23160 ONIVA07G23170 ONIVA07G23180 ONIVA07G23190 ONIVA07G23230 ONIVA07G23250 ONIVA07G23260 ONIVA07G23290 ONIVA07G23320 ONIVA07G23340 ONIVA07G23350 ONIVA07G23400 ONIVA07G23450 ONIVA07G23470 ONIVA07G23530
ONIVA07G23540 ONIVA07G23580 ONIVA07G23610 ONIVA07G23620 ONIVA07G23630 ONIVA07G23690 ONIVA07G23710 ONIVA07G23740 ONIVA07G23780 ONIVA07G23810 ONIVA07G23830 ONIVA07G23860 ONIVA07G23880 ONIVA07G23930 ONIVA07G23940 ONIVA07G23970 ONIVA07G23980 ONIVA07G24000 ONIVA07G24010 ONIVA07G24040 ONIVA07G24080 ONIVA07G24110 ONIVA07G24120 ONIVA07G24160 ONIVA07G24200
ONIVA07G24330 ONIVA07G24350 ONIVA07G24370 ONIVA07G24460 ONIVA07G24490 ONIVA07G24520 ONIVA07G24540 ONIVA07G24550 ONIVA07G24600 ONIVA07G24660 ONIVA07G24680 ONIVA07G24690 ONIVA07G24700 ONIVA07G24720 ONIVA07G24730 ONIVA07G24750 ONIVA07G24760 ONIVA07G24780 ONIVA07G24790 ONIVA07G24820 ONIVA07G24850 ONIVA07G24860 ONIVA07G24870 ONIVA07G24880 ONIVA07G24890
ONIVA07G24910 ONIVA07G24930 ONIVA07G24940 ONIVA07G24950 ONIVA07G24960 ONIVA07G24970 ONIVA07G25010 ONIVA07G25020 ONIVA07G25060 ONIVA07G25070 ONIVA07G25210 ONIVA07G25230 ONIVA07G25250 ONIVA07G25270 ONIVA07G25360 ONIVA07G25380 ONIVA07G25390 ONIVA07G25430 ONIVA07G25440 ONIVA07G25460 ONIVA07G25470 ONIVA07G25480 ONIVA07G25510 ONIVA07G25540 ONIVA07G25570
ONIVA07G25630 ONIVA07G25680 ONIVA07G25690 ONIVA07G25740 ONIVA07G25770 ONIVA07G25840 ONIVA07G25910 ONIVA07G25940 ONIVA07G25960 ONIVA07G25990 ONIVA07G26000 ONIVA07G26090 ONIVA07G26110 ONIVA07G26120 ONIVA07G26130 ONIVA07G26140 ONIVA07G26150 ONIVA07G26180 ONIVA07G26200 ONIVA07G26220 ONIVA07G26330 ONIVA07G26340 ONIVA07G26440 ONIVA07G26570 ONIVA07G26610
ONIVA07G26620 ONIVA07G26650 ONIVA07G26660 ONIVA07G26680 ONIVA07G26690 ONIVA07G26750 ONIVA07G26770 ONIVA07G26810 ONIVA07G26830 ONIVA07G26900 ONIVA07G26910 ONIVA07G26960 ONIVA07G26990 ONIVA07G27010 ONIVA07G27020 ONIVA07G27040 ONIVA07G27050 ONIVA07G27110 ONIVA07G27220 ONIVA08G00020 ONIVA08G00050 ONIVA08G00100 ONIVA08G00110 ONIVA08G00120 ONIVA08G00160
ONIVA08G00180 ONIVA08G00200 ONIVA08G00230 ONIVA08G00270 ONIVA08G00280 ONIVA08G00290 ONIVA08G00320 ONIVA08G00430 ONIVA08G00510 ONIVA08G00530 ONIVA08G00540 ONIVA08G00550 ONIVA08G00650 ONIVA08G00710 ONIVA08G00720 ONIVA08G00730 ONIVA08G00740 ONIVA08G00750 ONIVA08G00760 ONIVA08G00770 ONIVA08G00840 ONIVA08G00890 ONIVA08G00950 ONIVA08G00980 ONIVA08G01020
ONIVA08G01030 ONIVA08G01050 ONIVA08G01100 ONIVA08G01160 ONIVA08G01170 ONIVA08G01180 ONIVA08G01210 ONIVA08G01280 ONIVA08G01290 ONIVA08G01320 ONIVA08G01330 ONIVA08G01350 ONIVA08G01360 ONIVA08G01380 ONIVA08G01420 ONIVA08G01440 ONIVA08G01460 ONIVA08G01490 ONIVA08G01510 ONIVA08G01520 ONIVA08G01550 ONIVA08G01570 ONIVA08G01580 ONIVA08G01600 ONIVA08G01610
ONIVA08G01620 ONIVA08G01640 ONIVA08G01650 ONIVA08G01660 ONIVA08G01670 ONIVA08G01690 ONIVA08G01710 ONIVA08G01720 ONIVA08G01730 ONIVA08G01740 ONIVA08G01750 ONIVA08G01770 ONIVA08G01790 ONIVA08G01800 ONIVA08G01820 ONIVA08G01840 ONIVA08G01850 ONIVA08G01900 ONIVA08G01910 ONIVA08G01940 ONIVA08G01950 ONIVA08G01990 ONIVA08G02000 ONIVA08G02010 ONIVA08G02050
ONIVA08G02080 ONIVA08G02090 ONIVA08G02110 ONIVA08G02200 ONIVA08G02230 ONIVA08G02310 ONIVA08G02360 ONIVA08G02380 ONIVA08G02410 ONIVA08G02420 ONIVA08G02430 ONIVA08G02440 ONIVA08G02450 ONIVA08G02460 ONIVA08G02540 ONIVA08G02550 ONIVA08G02600 ONIVA08G02610 ONIVA08G02670 ONIVA08G02680 ONIVA08G02690 ONIVA08G02710 ONIVA08G02720 ONIVA08G02730 ONIVA08G02740
ONIVA08G02750 ONIVA08G02770 ONIVA08G02780 ONIVA08G02790 ONIVA08G02800 ONIVA08G02870 ONIVA08G02890 ONIVA08G02900 ONIVA08G02950 ONIVA08G02960 ONIVA08G02970 ONIVA08G03010 ONIVA08G03070 ONIVA08G03120 ONIVA08G03140 ONIVA08G03150 ONIVA08G03170 ONIVA08G03180 ONIVA08G03210 ONIVA08G03230 ONIVA08G03240 ONIVA08G03260 ONIVA08G03270 ONIVA08G03280 ONIVA08G03290
ONIVA08G03310 ONIVA08G03340 ONIVA08G03350 ONIVA08G03370 ONIVA08G03390 ONIVA08G03410 ONIVA08G03430 ONIVA08G03440 ONIVA08G03470 ONIVA08G03500 ONIVA08G03510 ONIVA08G03550 ONIVA08G03560 ONIVA08G03590 ONIVA08G03600 ONIVA08G03640 ONIVA08G03720 ONIVA08G03780 ONIVA08G03800 ONIVA08G03840 ONIVA08G03870 ONIVA08G03910 ONIVA08G03920 ONIVA08G03940 ONIVA08G03950
ONIVA08G03980 ONIVA08G03990 ONIVA08G04010 ONIVA08G04020 ONIVA08G04040 ONIVA08G04070 ONIVA08G04110 ONIVA08G04140 ONIVA08G04150 ONIVA08G04160 ONIVA08G04200 ONIVA08G04210 ONIVA08G04220 ONIVA08G04270 ONIVA08G04340 ONIVA08G04360 ONIVA08G04370 ONIVA08G04390 ONIVA08G04420 ONIVA08G04450 ONIVA08G04470 ONIVA08G04500 ONIVA08G04520 ONIVA08G04560 ONIVA08G04580
ONIVA08G04590 ONIVA08G04610 ONIVA08G04650 ONIVA08G04670 ONIVA08G04690 ONIVA08G04760 ONIVA08G04810 ONIVA08G04900 ONIVA08G04940 ONIVA08G04960 ONIVA08G04980 ONIVA08G05030 ONIVA08G05050 ONIVA08G05060 ONIVA08G05070 ONIVA08G05100 ONIVA08G05170 ONIVA08G05180 ONIVA08G05200 ONIVA08G05210 ONIVA08G05240 ONIVA08G05250 ONIVA08G05260 ONIVA08G05290 ONIVA08G05300
ONIVA08G05360 ONIVA08G05390 ONIVA08G05400 ONIVA08G05410 ONIVA08G05440 ONIVA08G05470 ONIVA08G05490 ONIVA08G05520 ONIVA08G05540 ONIVA08G05650 ONIVA08G05670 ONIVA08G05740 ONIVA08G05750 ONIVA08G05760 ONIVA08G05780 ONIVA08G05800 ONIVA08G05820 ONIVA08G05840 ONIVA08G05880 ONIVA08G05940 ONIVA08G05970 ONIVA08G05990 ONIVA08G06020 ONIVA08G06030 ONIVA08G06100
ONIVA08G06170 ONIVA08G06230 ONIVA08G06280 ONIVA08G06310 ONIVA08G06320 ONIVA08G06410 ONIVA08G06440 ONIVA08G06480 ONIVA08G06530 ONIVA08G06560 ONIVA08G06620 ONIVA08G06630 ONIVA08G06640 ONIVA08G06660 ONIVA08G06690 ONIVA08G06730 ONIVA08G06810 ONIVA08G06840 ONIVA08G06860 ONIVA08G06870 ONIVA08G06880 ONIVA08G06900 ONIVA08G06960 ONIVA08G06990 ONIVA08G07010
